Organism: Natronosporangium hydrolyticum. Proteins placed by automatic annotation (unreviewed entries).

Member. Genes: JQS43_11955 (A0A895YLS3)
  a CDP-1,2-diacyl-sn-glycerol + 1D-myo-inositol 3-phosphate = a 1,2-diacyl-sn-glycero-3-phospho-(1D-myo-inositol-3-phosphate) + CMP + H(+) [RHEA:60504]
  1,2-di-(9Z-octadecenoyl)-sn-glycero-3-cytidine-5'-diphosphate + 1D-myo-inositol 3-phosphate = 1,2-di-(9Z-octadecenoyl)-sn-glycero-3-phospho-(1D-myo-inositol-3-phosphate) + CMP + H(+) [RHEA:61216]

Pathway: phosphatidylinositol phosphate biosynthesis (phospholipid metabolism) in Natronosporangium hydrolyticum.
